Organism: Victivallales bacterium CCUG 44730, genome GCA_002998355.1 (Other_Bacteria); 1 of 1 orthologous groups of one pathway present.

- Eda, 2-keto-3-deoxy-6-phosphogluconate aldolase (COG0800; EC 4.1.2.14): C5Q97_02870 (AVM43698.1, 203 aa), C5Q97_08075 (AVM47208.1, 214 aa)

Pathway or system: Entner-Doudoroff pathway.
